GMP biosynthesis in Legionella londiniensis

Class: Purine metabolism. Proteins placed by automatic annotation (unreviewed entries).

Sub-pathway: GMP from XMP (L-Gln route)
Step 1 of 1: GMP synthase (glutamine-hydrolyzing) (EC 6.3.5.2). Genes: guaA (Llon_0791, A0A0W0VNH1)
  XMP + L-glutamine + ATP + H2O = GMP + L-glutamate + AMP + diphosphate + 2 H(+) [RHEA:11680]
